Pathway: RNA polymerase - Streptomyces actuosus
KEGG pathway sact03020
Organism: Streptomyces actuosus (Prokaryotes > Bacteria > Actinomycetota > Streptomyces)
Projected from a reference pathway through KEGG orthologs, so not all of it need apply to this organism.
Only part of this genome's gene assignments is listed here.
Class: Genetic Information Processing > Transcription

[Genes]
DMT42_23450: DNA-directed RNA polymerase subunit alpha [K03040; EC 2.7.7.6]
rpoB (DMT42_23140): DNA-directed RNA polymerase subunit beta [K03043; EC 2.7.7.6]
DMT42_23145: DNA-directed RNA polymerase subunit beta' [K03046; EC 2.7.7.6]
DMT42_06305: DNA-directed RNA polymerase subunit omega [K03060; EC 2.7.7.6]
